Organism: Roseospira marina. Proteins placed by automatic annotation (unreviewed entries).

Sub-pathway: (S)-malate from isocitrate
Step 2 of 2: malate synthase (EC 2.3.3.9). Genes: glcB (F1188_18630, A0A5M6I6J0)
  glyoxylate + acetyl-CoA + H2O = (S)-malate + CoA + H(+) [RHEA:18181]

Pathway: glyoxylate cycle (carbohydrate metabolism) in Roseospira marina.
